Novobiocin biosynthesis - Pedobacter heparinus
KEGG pathway phe00401
Organism: Pedobacter heparinus (Prokaryotes > Bacteria > Bacteroidota > Pedobacter)
The steps and any description are KEGG's general ones. This genome's genes are matched to them by orthology.
Class: Metabolism > Biosynthesis of other secondary metabolites

## Reactions
L-Tyrosine <=> 3-(4-Hydroxyphenyl)pyruvate. L-Tyrosine + 2-Oxoglutarate <=> 3-(4-Hydroxyphenyl)pyruvate + L-Glutamate (R00734, EC 2.6.1.1, 2.6.1.9). Catalysed by aspartate aminotransferase: Phep_2569, Phep_1507; histidinol-phosphate aminotransferase: Phep_3193.
Prephenate => 3-(4-Hydroxyphenyl)pyruvate. Prephenate + NAD+ <=> 3-(4-Hydroxyphenyl)pyruvate + CO2 + NADH + H+ (R01728, EC 1.3.1.12). Catalysed by prephenate dehydrogenase: Phep_3793.
